Pathway: Proteoglycans in cancer - Muntiacus reevesi (Reeves' muntjac)
KEGG pathway mree05205
Organism: Muntiacus reevesi (Reeves' muntjac) (Eukaryotes > Animals > Mammals > Artiodactyla)
Projected from a reference pathway through KEGG orthologs, so not all of it need apply to this organism.
Class: Human Diseases > Cancer: overview

Interactions and regulation (reference wiring, genes placed by orthology):
  Key: -> activation, -| inhibition, => induced expression, =| repressed expression, --- binding, -+- dissociation, ..> indirect effect, -/- lost interaction, ... state change.
  HPSE/HPSE2 ... SDC1
  SDC1 -> MAPK1/MAPK3 (phosphorylation, indirect effect)
  MAPK1/MAPK3 => PLAU; PLAUR (indirect effect)
  ERBB2 -> GRB2
  ERBB2 --- CD44
  CD44 -> VAV3/VAV2/VAV1
  CD44 --- Hyaluronic acid
  VAV3/VAV2/VAV1 -> RAC1
  GRB2 -> HRAS group (HRAS, KRAS, NRAS, RRAS, RRAS2, MRAS) (indirect effect)
  HRAS group -> BRAF/RAF1/ARAF
  BRAF/RAF1/ARAF -> MAP2K1/MAP2K2 (phosphorylation)
  MAP2K1/MAP2K2 -> MAPK1/MAPK3 (phosphorylation)
  SRC -> CTTN/HCLS1 (phosphorylation)
  COL1A1/COL1A2 -> ITGA2/ITGB1
  VTN -> ITGAV/ITGB3
  VTN --- Heparan sulfate
  Heparan sulfate --- ITGA2/ITGB1
  SDC1 -> ITGAV/ITGB3
  CD44 --- CDC42; IQGAP1
  IQGAP1 -> MAPK1/MAPK3
  MAPK1/MAPK3 phosphorylates ELK1 and ESR1
  ESR1 => CCND1
  ELK1 => CCND1
  CDC42 -> PAK1
  PAK1 --- FLNA; TIAM1
  TIAM1 -> RAC1
  RAC1 ..> PAK1
  the complex of CDC42 + IQGAP1 --- ACTG1/ACTB
  FN1 --- Heparan sulfate
  FN1 -> ITGAV/ITGB5
  Binding domain for HGF in heparin/heparan sulfate --- HGF
  HGF -> MET
  MET -> GAB1; GRB2
  BRAF/RAF1/ARAF -> MAPK1/MAPK3 (phosphorylation, indirect effect)
  GAB1 -> PIK3CD group (PIK3CD, PIK3CB, PIK3CA, PIK3R1, PIK3R3, PIK3R2)
  PIK3CD group -> AKT1/AKT2/AKT3 (phosphorylation, indirect effect)
  CD44 -> TIAM1; ARHGEF1; ARHGEF12
  ARHGEF12 -> RHOA
  RHOA -> PLCE1
  PLCE1 ..> ITPR1/ITPR2/ITPR3
  ITPR1/ITPR2/ITPR3 -> CAMK2D group (CAMK2D, CAMK2A, CAMK2G, CAMK2B) (indirect effect)
  CAMK2D group phosphorylates FLNA
  ARHGEF1 --- RHOA
  RHOA --- ROCK1/ROCK2
  ROCK1/ROCK2 ..> ANK1/ANK2/ANK3
  ROCK1/ROCK2 -> GAB1; SLC9A1; PPP1CC group (PPP1CC, PPP1CB, PPP1CA, PPP1R12A, PPP1R12B) (phosphorylation)
  ANK1/ANK2/ANK3 --- TIAM1
  FN1 -> ITGA5/ITGB1
  SDC1 -> WNT1
  WNT1 -> FZD2 group (FZD2, FZD3, FZD4, FZD8, FZD5, FZD6, FZD7, FZD1, FZD10, FZD9)
  FZD2 group -> CTNNB1 (indirect effect)
  EZR/136159251 [EZR] -> ACTG1/ACTB
  CD44 --- ANK1/ANK2/ANK3
  ANK1/ANK2/ANK3 -> ITPR1/ITPR2/ITPR3
  CD44 --- NANOG; TWIST2/TWIST1
  NANOG --- the complex of DDX5 + DROSHA; STAT3
  RDX -> ACTG1/ACTB
  MSN -> ACTG1/ACTB
  FN1 --- Binding domain for FGF2 in heparin/heparan sulfate
  FN1 -> SDC4
  Binding domain for FGF2 in heparin/heparan sulfate --- FGF2
  FGF2 -> FGFR1
  FGFR1 -> FRS2; PLCG1/PLCG2
  PLCG1/PLCG2 -> PRKCA/PRKCB/PRKCG (indirect effect)
  FRS2 -> the complex of GRB2 + PTPN11/136169108 [PTPN11] (indirect effect)
  the complex of GRB2 + PTPN11/136169108 [PTPN11] -> SOS1/SOS2
  SOS1/SOS2 -> HRAS group
  HRAS group -> MAPK1/MAPK3 (phosphorylation, indirect effect)
  ITGA5/ITGB1 -> SRC
  SRC -> PTK2
  SDC4 -> PRKCA; PXN; PTK2
  the complex of EGFR + CAV1/CAV2/CAV3 ..> CD63
  Binding domain for FGF2 in heparin/heparan sulfate --- HBEGF
  FGFR1 -> MAPK1/MAPK3 (phosphorylation, indirect effect)
  HBEGF -> EGFR
  EGFR -> MAPK1/MAPK3 (phosphorylation, indirect effect)
  GPC1 -> HBEGF; FGF2
  DCN --- IGF1; EGFR; the complex of TLR2 + TLR4; ERBB2/ERBB3/ERBB4; MET
  DCN -| TGFB1
  IGF1 --- IGF1R
  IGF1R -> PIK3CD group (phosphorylation)
  PIK3CD group -> PDPK1 (indirect effect)
  AKT1/AKT2/AKT3 -> MTOR (indirect effect)
  MTOR -> RPS6KB1/RPS6KB2 (phosphorylation)
  RPS6KB1/RPS6KB2 -> the complex of EIF4B + RPS6/136174311 [RP-S6e]
  PDPK1 -> RPS6KB1/RPS6KB2 (indirect effect)
  EGFR -> CASP3; MAPK1/MAPK3 (indirect effect)
  MAPK1/MAPK3 => CDKN1A (indirect effect)
  ERBB2/ERBB3/ERBB4 -| CTNNB1; MYC; HIF1A (indirect effect)
  MYC => TFAP4
  TFAP4 -| CDKN1A
  CTNNB1 => VEGFA
  HIF1A => VEGFA
  the complex of TLR2 + TLR4 => PDCD4; TNF; IL12B (indirect effect)
  MET --- CBL
  CBL -| MYC; CTNNB1; HIF1A (indirect effect)
  CBL => TIMP3; THBS1 (indirect effect)
  THBS1 -| MMP2
  MMP2 -| VEGFA
  VEGFA -| KDR
  TIMP3 -| MMP2
  Heparan sulfate --- WNT1 group (WNT1, WNT2B, WNT2, WNT4, WNT5B, WNT5A, WNT6, WNT7A, WNT7B, WNT8B, WNT9B, WNT9A, WNT10A, WNT10B, WNT11, WNT16)
  WNT1 group -> FZD2 group
  GPC3 -> IGF2; WNT1 group
  IGF2 -> IGF1R
  IGF1R -> MAPK1/MAPK3 (phosphorylation, indirect effect)
  SHH/IHH --- Heparan sulfate
  SHH/IHH -> GPC3
  SHH/IHH -+- PTCH1
  PTCH1 --- SMO
  LUM -> FASLG
  LUM -| MDM2; TGFB2
  FASLG -> FAS
  TGFB2 -> SMAD2 (phosphorylation, indirect effect)
  MDM2 -| TP53
  HSPG2 -> ITGA2/ITGB1; VEGFA
  HSPG2 ... HSPG2
  ITGA2/ITGB1 -> PTPN6; PRKACB/PRKACA
  PTPN6 -| KDR (dephosphorylation)
  PRKACB/PRKACA -> PTK2 (phosphorylation)
  PTK2 -> MAPK13 group (MAPK13, MAPK14, MAPK11, MAPK12)
  MAPK13 group -> HSPB2 (phosphorylation)
  VEGFA -> KDR
  Heparan sulfate --- VEGFA

Genes:
  WNT2B (136147521): wingless-type MMTV integration site family, member 2 [K00182]
  WNT2 (136170624): wingless-type MMTV integration site family, member 2 [K00182]
  WNT4 (136163075): wingless-type MMTV integration site family, member 4 [K00408]
  WNT5B (136160245): wingless-type MMTV integration site family, member 5 [K00444]
  WNT5A (136166737): wingless-type MMTV integration site family, member 5 [K00444]
  WNT6 (136163213): wingless-type MMTV integration site family, member 6 [K00445]
  WNT7A (136167875): wingless-type MMTV integration site family, member 7 [K00572]
  WNT7B (136175081): wingless-type MMTV integration site family, member 7 [K00572]
  WNT8B (136159028): protein Wnt-8b [K00714]
  PIK3CD (136168397): phosphatidylinositol-4,5-bisphosphate 3-kinase catalytic subunit alpha/beta/delta [K00922; EC 2.7.1.153]
  PIK3CB (136173277): phosphatidylinositol-4,5-bisphosphate 3-kinase catalytic subunit alpha/beta/delta [K00922; EC 2.7.1.153]
  PIK3CA (136173768): phosphatidylinositol-4,5-bisphosphate 3-kinase catalytic subunit alpha/beta/delta [K00922; EC 2.7.1.153]
  WNT9B (136149325): wingless-type MMTV integration site family, member 9 [K01064]
  WNT9A (136155513): wingless-type MMTV integration site family, member 9 [K01064]
  PLCG1 (136159600): phosphatidylinositol phospholipase C, gamma-1 [K01116; EC 3.1.4.11]
  PLAU (136158119): urokinase plasminogen activator [K01348; EC 3.4.21.73]
  WNT10A (136163212): wingless-type MMTV integration site family, member 10 [K01357]
  WNT10B (136166092): wingless-type MMTV integration site family, member 10 [K01357]
  136176601: procathepsin L [K01365; EC 3.4.22.15]
  CTSL (136176624): (RefSeq) procathepsin L [K01365; EC 3.4.22.15]
  WNT11 (136174832): wingless-type MMTV integration site family, member 11 [K01384]
  MMP2 (136160988): matrix metalloproteinase-2 (gelatinase A) [K01398; EC 3.4.24.24]
  WNT16 (136170518): wingless-type MMTV integration site family, member 16 [K01558]
  CTNNB1 (136166600): catenin beta 1 [K02105]
  CASP3 (136176683): caspase 3 [K02187; EC 3.4.22.56]
  FZD2 (136149161): frizzled 2 [K02235]
  FZD3 (136148310): frizzled 3 [K02329]
  FZD4 (136169103): frizzled 4 [K02354]
  FZD8 (136159187): frizzled 5/8 [K02375]
  FZD5 (136164959): frizzled 5/8 [K02375]
  FZD6 (136145078): frizzled 6 [K02376]
  FZD7 (136164992): frizzled 1/7 [K02432]
  FZD1 (136170421): frizzled 1/7 [K02432]
  PIK3R1 (136146704): phosphoinositide-3-kinase regulatory subunit alpha/beta/delta [K02649]
  PIK3R3 (136152603): phosphoinositide-3-kinase regulatory subunit alpha/beta/delta [K02649]
  PIK3R2 (136155561): phosphoinositide-3-kinase regulatory subunit alpha/beta/delta [K02649]
  PRKCA (136150080): classical protein kinase C alpha type [K02677; EC 2.7.11.13]
  HRAS (136168910): (RefSeq) GTPase HRas isoform X1 [K02833]
  FZD10 (136145989): frizzled 9/10 [K02842]
  FZD9 (136158574): frizzled 9/10 [K02842]
  RPS6 (136148616): small ribosomal subunit protein eS6 [K02991]
  136174311: small ribosomal subunit protein eS6-like [K02991]
  SOS1 (136164449): son of sevenless [K03099]
  SOS2 (136171844): son of sevenless [K03099]
  TNF (136151437): tumor necrosis factor superfamily, member 2 [K03156]
  WNT1 (136166091): wingless-type MMTV integration site family, member 1 [K03209]
  EIF4B (136167105): translation initiation factor 4B [K03258]
  DROSHA (136146532): ribonuclease III [K03685; EC 3.1.26.3]
  PLAUR (136161414): (RefSeq) urokinase plasminogen activator surface receptor [K03985]
  PRKACB (136149744): protein kinase A [K04345; EC 2.7.11.11]
  PRKACA (136155647): protein kinase A [K04345; EC 2.7.11.11]
  EGFR (136166522): (RefSeq) epidermal growth factor receptor [K04361; EC 2.7.10.1]
  FGFR1 (136176884): fibroblast growth factor receptor 1 [K04362; EC 2.7.10.1]
  GRB2 (136149081): growth factor receptor-bound protein 2 [K04364]
  BRAF (136170752): B-Raf proto-oncogene serine/threonine-protein kinase [K04365; EC 2.7.11.1]
  RAF1 (136166927): RAF proto-oncogene serine/threonine-protein kinase [K04366; EC 2.7.11.1]
  MAP2K1 (136172493): mitogen-activated protein kinase kinase 1 [K04368; EC 2.7.12.2]
  MAP2K2 (136155856): mitogen-activated protein kinase kinase 2 [K04369; EC 2.7.12.2]
  MAPK1 (136145840): (RefSeq) mitogen-activated protein kinase 1 isoform X1 [K04371; EC 2.7.11.24]
  MAPK3 (136160648): (RefSeq) mitogen-activated protein kinase 3 [K04371; EC 2.7.11.24]
  ELK1 (136153355): ETS domain-containing protein Elk-1 [K04375]
  MYC (136145030): Myc proto-oncogene protein [K04377]
  FASLG (136169029): (RefSeq) tumor necrosis factor ligand superfamily member 6 [K04389]
  FAS (136159960): tumor necrosis factor receptor superfamily member 6 [K04390]
  RAC1 (136160297): (RefSeq) ras-related C3 botulinum toxin substrate 1 isoform X1 [K04392]
  CDC42 (136164685): (RefSeq) cell division control protein 42 homolog [K04393]
  PAK1 (136169452): p21-activated kinase 1 [K04409; EC 2.7.11.1]
  FLNA (136154136): (RefSeq) filamin-A isoform X1 [K04437]
  MAPK13 (136151288): p38 MAP kinase [K04441; EC 2.7.11.24]
  MAPK14 (136151773): p38 MAP kinase [K04441; EC 2.7.11.24]
  MAPK11 (136160594): p38 MAP kinase [K04441; EC 2.7.11.24]
  MAPK12 (136175484): p38 MAP kinase [K04441; EC 2.7.11.24]
  TP53 (136149830): tumor protein p53 [K04451]
  AKT1 (136147120): RAC serine/threonine-protein kinase [K04456; EC 2.7.11.1]
  AKT2 (136161334): RAC serine/threonine-protein kinase [K04456; EC 2.7.11.1]
  AKT3 (136168320): RAC serine/threonine-protein kinase [K04456; EC 2.7.11.1]
  SMAD2 (136166452): mothers against decapentaplegic homolog 2 [K04500]
  CCND1 (136169829): G1/S-specific cyclin-D1 [K04503]
  RHOA (136166831): (RefSeq) transforming protein RhoA [K04513]
  ROCK1 (136166358): Rho-associated protein kinase 1 [K04514; EC 2.7.11.39]
  CAMK2D (136147825): calcium/calmodulin-dependent protein kinase (CaM kinase) II [K04515; EC 2.7.11.17]
  CAMK2A (136156276): calcium/calmodulin-dependent protein kinase (CaM kinase) II [K04515; EC 2.7.11.17]
  CAMK2G (136159879): calcium/calmodulin-dependent protein kinase (CaM kinase) II [K04515; EC 2.7.11.17]
  CAMK2B (136170272): calcium/calmodulin-dependent protein kinase (CaM kinase) II [K04515; EC 2.7.11.17]
  DCN (136167043): decorin [K04660]
  RPS6KB1 (136149127): ribosomal protein S6 kinase beta [K04688; EC 2.7.11.1]
  RPS6KB2 (136169799): ribosomal protein S6 kinase beta [K04688; EC 2.7.11.1]
  STAT3 (136150036): signal transducer and activator of transcription 3 [K04692]
  CBL (136175297): E3 ubiquitin-protein ligase CBL [K04707; EC 2.3.2.27]
  ITPR1 (136166665): inositol 1,4,5-triphosphate receptor type 1 [K04958]
  ITPR2 (136171442): inositol 1,4,5-triphosphate receptor type 2 [K04959]
  ITPR3 (136151886): inositol 1,4,5-triphosphate receptor type 3 [K04960]
  ERBB2 (136148934): (RefSeq) receptor tyrosine-protein kinase erbB-2 [K05083; EC 2.7.10.1]
  ERBB3 (136167347): receptor tyrosine-protein kinase erbB-3 [K05084; EC 2.7.10.1]
  ERBB4 (136164942): receptor tyrosine-protein kinase erbB-4 [K05085; EC 2.7.10.1]
  IGF1R (136147032): insulin-like growth factor 1 receptor [K05087; EC 2.7.10.1]
  KDR (136152684): kinase insert domain protein receptor [K05098; EC 2.7.10.1]
  MET (136171193): proto-oncogene tyrosine-protein kinase Met [K05099; EC 2.7.10.1]
  IL12B (136168636): interleukin 12B [K05425]
  VEGFA (136151172): vascular endothelial growth factor A [K05448]
  IGF1 (136169809): insulin-like growth factor 1 [K05459]
  HGF (136170686): hepatocyte growth factor [K05460]
  ACTG1 (136149337): (RefSeq) actin, cytoplasmic 2 [K05692]
  ACTB (136160283): (RefSeq) actin, cytoplasmic 1 [K05692]
  PTPN6 (136160056): tyrosine-protein phosphatase non-receptor type 6 [K05697; EC 3.1.3.48]
  SRC (136159577): tyrosine-protein kinase Src [K05704; EC 2.7.10.2]
  FN1 (136164936): (RefSeq) fibronectin isoform X1 [K05717]
  ITGB1 (136159163): (RefSeq) integrin beta-1 isoform X1 [K05719]
  PTK2 (136144691): focal adhesion kinase 1 [K05725; EC 2.7.10.2]
  VAV3 (136148238): guanine nucleotide exchange factor VAV [K05730]
  VAV2 (136163620): guanine nucleotide exchange factor VAV [K05730]
  VAV1 (136166718): guanine nucleotide exchange factor VAV [K05730]
  TIAM1 (136152290): T-lymphoma invasion and metastasis-inducing protein 1 [K05731]
  SLC9A1 (136164751): solute carrier family 9 (sodium/hydrogen exchanger), member 1 [K05742]
  PXN (136145411): paxillin [K05760]
  RDX (136174994): (RefSeq) radixin isoform X1 [K05762]
  MSN (136153218): (RefSeq) moesin [K05763]
  PLCG2 (136160877): phosphatidylinositol phospholipase C, gamma-2 [K05859; EC 3.1.4.11]
  PLCE1 (136159996): phosphatidylinositol phospholipase C, epsilon [K05860; EC 3.1.4.11]
  CTTN (136169835): cortactin [K06106]
  HCLS1 (136173701): cortactin [K06106]
  PTCH1 (136176535): patched 1 [K06225]
  SMO (136170510): smoothened [K06226]
  COL1A1 (136150066): collagen type I alpha [K06236]
  COL1A2 (136171099): collagen type I alpha [K06236]
  VTN (136150088): (RefSeq) vitronectin [K06251]
  HSPG2 (136164683): (RefSeq) basement membrane-specific heparan sulfate proteoglycan core protein isoform X1 [K06255]
  CD44 (136174219): (RefSeq) CD44 antigen isoform X1 [K06256]
  SDC1 (136162736): syndecan 1 [K06257]
  PPP1CC (136145782): serine/threonine-protein phosphatase PP1 catalytic subunit [K06269; EC 3.1.3.16]
  PPP1CB (136164118): serine/threonine-protein phosphatase PP1 catalytic subunit [K06269; EC 3.1.3.16]
  PPP1CA (136169795): serine/threonine-protein phosphatase PP1 catalytic subunit [K06269; EC 3.1.3.16]
  PPP1R12A (136167017): protein phosphatase 1 regulatory subunit 12A [K06270]
  PDPK1 (136160449): 3-phosphoinositide dependent protein kinase-1 [K06276; EC 2.7.11.1]
  CAV1 (136171191): caveolin 1 [K06278]
  ITGA2 (136146645): (RefSeq) integrin alpha-2 [K06481]
  ITGA5 (136167065): (RefSeq) integrin alpha-5 [K06484]
  ITGAV (136165452): (RefSeq) integrin alpha-V isoform X1 [K06487]
  ITGB3 (136149124): (RefSeq) integrin beta-3 [K06493]
  CD63 (136167371): (RefSeq) CD63 antigen [K06497]
  ITGB5 (136172999): integrin beta 5 [K06588]
  CDKN1A (136151340): cyclin-dependent kinase inhibitor 1A [K06625]
  MDM2 (136167228): E3 ubiquitin-protein ligase Mdm2 [K06643; EC 2.3.2.27]
  MTOR (136168380): serine/threonine-protein kinase mTOR [K07203; EC 2.7.11.1]
  PTPN11 (136145444): tyrosine-protein phosphatase non-receptor type 11 [K07293; EC 3.1.3.48]
  136169108: tyrosine-protein phosphatase non-receptor type 11 [K07293; EC 3.1.3.48]
  ARHGEF12 (136175293): Rho guanine nucleotide exchange factor 12 [K07532]
  KRAS (136171512): GTPase KRas [K07827]
  NRAS (136147215): (RefSeq) GTPase NRas [K07828]
  RRAS (136157531): Ras-related protein R-Ras [K07829]
  RRAS2 (136174762): (RefSeq) ras-related protein R-Ras2 [K07830]
  MRAS (136173328): Ras-related protein M-Ras [K07831]
  HPSE (136152706): heparanase [K07964; EC 3.2.1.166]
  HPSE2 (136158274): heparanase 2 [K07965; EC 3.2.1.-]
  136159251: ezrin [K08007]
  EZR (136165105): (RefSeq) ezrin isoform X1 [K08007]
  GPC1 (136155452): (RefSeq) glypican-1 isoform X1 [K08107]
  GPC3 (136154044): (RefSeq) glypican-3 isoform X1 [K08109]
  LUM (136167042): lumican [K08122]
  HIF1A (136171936): hypoxia-inducible factor 1 alpha [K08268]
  HBEGF (136156181): heparin-binding EGF-like growth factor [K08523]
  ESR1 (136165127): estrogen receptor alpha [K08550]
  ARAF (136153244): A-Raf proto-oncogene serine/threonine-protein kinase [K08845; EC 2.7.11.1]
  TWIST2 (136155447): twist [K09069]
  TWIST1 (136170932): twist [K09069]
  TFAP4 (136160492): transcription factor AP-4 [K09108]
  ANK2 (136147955): ankyrin-2 [K09255]
  ANK3 (136159787): ankyrin-3 [K09259]
  HOXD10 (136165400): homrobox protein Hox-D10 [K09295]
  HSPB2 (136176005): heat shock protein beta-2 [K09543]
  GAB1 (136145767): GRB2-associated-binding protein 1 [K09593]
  TLR2 (136145957): (RefSeq) toll-like receptor 2 [K10159]
  TLR4 (136176610): toll-like receptor 4 [K10160]
  NANOG (136159992): homeobox protein Nanog [K10164]
  ANK1 (136176840): ankyrin-1 [K10380]
  SHH (136171109): sonic hedgehog [K11988]
  IHH (136163208): indian hedgehog [K11989]
  PPP1R12B (136168653): protein phosphatase 1 regulatory subunit 12B [K12329]
  ARHGEF1 (136161376): Rho guanine nucleotide exchange factor 1 [K12330]
  FRS2 (136167223): fibroblast growth factor receptor substrate 2 [K12461]
  DDX5 (136150014): ATP-dependent RNA helicase DDX5/DBP2 [K12823; EC 5.6.2.7]
  CAV2 (136170739): caveolin 2 [K12958]
  CAV3 (136166659): caveolin 3 [K12959]
  TGFB1 (136161363): transforming growth factor beta-1 [K13375]
  TGFB2 (136169988): transforming growth factor beta-2 [K13376]
  IGF2 (136169851): insulin-like growth factor 2 [K13769]
  SDC4 (136159636): syndecan 4 [K16338]
  IQGAP1 (136147140): (RefSeq) ras GTPase-activating-like protein IQGAP1 isoform X1 [K16848]
  THBS1 (136172382): thrombospondin 1 [K16857]
  PDCD4 (136160127): programmed cell death protein 4 [K16865]
  TIMP3 (136170396): metalloproteinase inhibitor 3 [K16866]
  ROCK2 (136163840): Rho-associated protein kinase 2 [K17388; EC 2.7.11.39]
  FGF2 (136146144): fibroblast growth factor 2 [K18497]
  PRKCB (136157384): classical protein kinase C beta type [K19662; EC 2.7.11.13]
  PRKCG (136158932): classical protein kinase C gamma type [K19663; EC 2.7.11.13]
